MapMan bin: Vesicle trafficking > post-Golgi trafficking > vesicle tethering > RAB5-RAB7-dependent pathway > RAB5 canonical effector (EREX)
Species: Zoysia japonica ssp. nagirizaki
Database: MapMan bin assignment (PLAZA 5.0)
Identifier: 22.3.4.5.3
Parent bin: Vesicle trafficking > post-Golgi trafficking > vesicle tethering > RAB5-RAB7-dependent pathway

Genes assigned to this bin (2):
- Zjn_sc00008.1.g04350.1.am.mkhc
- Zjn_sc00008.1.g04345.1.br
